A KEGG organism pathway
Organism: Dechloromonas aquae (Prokaryotes > Bacteria > Betaproteobacteria > Dechloromonas)
Derived from the reference map by orthology, which does not show that the pathway is active here.
Only part of this genome's gene assignments is listed here.

[Reactions]
* 2-Oxo-3-hydroxy-4-phosphobutanoate <=> O-Phospho-4-hydroxy-L-threonine. O-Phospho-4-hydroxy-L-threonine + 2-Oxoglutarate <=> 2-Oxo-3-hydroxy-4-phosphobutanoate + L-Glutamate (R05085, EC 2.6.1.52). Catalysed by phosphoserine aminotransferase: serC (VX159_08745).
* O-Phospho-4-hydroxy-L-threonine => 2-Amino-3-oxo-4-phosphonooxybutyrate. O-Phospho-4-hydroxy-L-threonine + NAD+ <=> 2-Amino-3-oxo-4-phosphonooxybutyrate + NADH + H+ (R05681, EC 1.1.1.262). Catalysed by 4-hydroxythreonine-4-phosphate dehydrogenase: pdxA (VX159_02810).
* 2-Amino-3-oxo-4-phosphonooxybutyrate => 3-Amino-2-oxopropyl phosphate. 2-Amino-3-oxo-4-phosphonooxybutyrate <=> 3-Amino-2-oxopropyl phosphate + CO2 (R07406, EC 1.1.1.262). Catalysed by 4-hydroxythreonine-4-phosphate dehydrogenase: pdxA.
* O-Phospho-4-hydroxy-L-threonine => 4-Hydroxy-L-threonine. O-Phospho-4-hydroxy-L-threonine + H2O <=> 4-Hydroxy-L-threonine + Orthophosphate (R05086, EC 4.2.3.1). Catalysed by threonine synthase: thrC (VX159_08380).

The pathway described above: Vitamin B6 metabolism - Dechloromonas aquae
KEGG pathway daj00750
Class: Metabolism > Metabolism of cofactors and vitamins
